Urea degradation in Methyloradius palustris

Class: Nitrogen metabolism. Proteins placed by automatic annotation (unreviewed entries).

Sub-pathway: CO(2) and NH(3) from urea (urease route)
Step 1 of 1: urease (EC 3.5.1.5). Genes: ureC (ZMTM_22800, A0A8D5JS23), ureB (ZMTM_22810, A0A8D5JZU9), ureA (ZMTM_22820, A0A8D5K1R9)
  urea + 2 H2O + H(+) = hydrogencarbonate + 2 NH4(+) [RHEA:20557]
